MapMan bin: Protein homeostasis > ubiquitin-proteasome system > ubiquitin-fold protein conjugation > ubiquitin conjugation (ubiquitylation) > ubiquitin-ligase E3 activities
Species: Vanilla planifolia
Database: MapMan bin assignment (PLAZA 5.0)
Identifier: 19.2.2.1.4
Parent bin: Protein homeostasis > ubiquitin-proteasome system > ubiquitin-fold protein conjugation > ubiquitin conjugation (ubiquitylation)
Child terms with annotated genes: Protein homeostasis > ubiquitin-proteasome system > ubiquitin-fold protein conjugation > ubiquitin conjugation (ubiquitylation) > ubiquitin-ligase E3 activities > HECT-type E3 ligase activities (13); Protein homeostasis > ubiquitin-proteasome system > ubiquitin-fold protein conjugation > ubiquitin conjugation (ubiquitylation) > ubiquitin-ligase E3 activities > U-Box E3 ligase activities (43); Protein homeostasis > ubiquitin-proteasome system > ubiquitin-fold protein conjugation > ubiquitin conjugation (ubiquitylation) > ubiquitin-ligase E3 activities > RING-domain E3 ligase activities (189); Protein homeostasis > ubiquitin-proteasome system > ubiquitin-fold protein conjugation > ubiquitin conjugation (ubiquitylation) > ubiquitin-ligase E3 activities > RBR-type E3 ligase activities (8)

Protein homeostasis > ubiquitin-proteasome system > ubiquitin-fold protein conjugation > ubiquitin conjugation (ubiquitylation) > ubiquitin-ligase E3 activities > HECT-type E3 ligase activities (13):
HPP92_003248 HPP92_003250 HPP92_009997 HPP92_010010 HPP92_015009 HPP92_015010 HPP92_015992 HPP92_018111 HPP92_022802 HPP92_023770 HPP92_024551 HPP92_026408 HPP92_026409

Protein homeostasis > ubiquitin-proteasome system > ubiquitin-fold protein conjugation > ubiquitin conjugation (ubiquitylation) > ubiquitin-ligase E3 activities > U-Box E3 ligase activities (43):
HPP92_000594, HPP92_001097, HPP92_003215, HPP92_004391, HPP92_004512, HPP92_004555, HPP92_006200, HPP92_006717, HPP92_006721, HPP92_007169, HPP92_008935, HPP92_008959, HPP92_009258, HPP92_009306, HPP92_009311, HPP92_010984, HPP92_012788, HPP92_014960, HPP92_014992, HPP92_015393, HPP92_016161, HPP92_016163, HPP92_016747, HPP92_017921, HPP92_018122,
HPP92_018149, HPP92_019889, HPP92_020293, HPP92_020446, HPP92_021316, HPP92_021826, HPP92_022136, HPP92_022154, HPP92_022986, HPP92_023486, HPP92_024770, HPP92_025008, HPP92_026214, HPP92_026216, HPP92_027001, HPP92_027186, HPP92_027852, HPP92_028486

Protein homeostasis > ubiquitin-proteasome system > ubiquitin-fold protein conjugation > ubiquitin conjugation (ubiquitylation) > ubiquitin-ligase E3 activities > RING-domain E3 ligase activities (189):
HPP92_016796, HPP92_014448, HPP92_016761, HPP92_014161, HPP92_022051, HPP92_017678, HPP92_025199, HPP92_013350, HPP92_013939, HPP92_028473, HPP92_027424, HPP92_013439, HPP92_010016, HPP92_002448, HPP92_026636, HPP92_024098, HPP92_008418, HPP92_014356, HPP92_025542, HPP92_003726, HPP92_010775, HPP92_027876, HPP92_021010, HPP92_028525, HPP92_002415,
HPP92_021442, HPP92_011567, HPP92_006330, HPP92_000800, HPP92_007344, HPP92_017445, HPP92_010459, HPP92_011663, HPP92_001728, HPP92_010900, HPP92_013294, HPP92_009664, HPP92_026948, HPP92_015855, HPP92_020964, HPP92_017914, HPP92_027006, HPP92_000675, HPP92_002585, HPP92_006909, HPP92_024240, HPP92_001750, HPP92_000593, HPP92_012601, HPP92_022023,
HPP92_019554, HPP92_012292, HPP92_016133, HPP92_006426, HPP92_017162, HPP92_002366, HPP92_016252, HPP92_008282, HPP92_007703, HPP92_020305, HPP92_014976, HPP92_024884, HPP92_012675, HPP92_005343, HPP92_007991, HPP92_027500, HPP92_015386, HPP92_020309, HPP92_025942, HPP92_008590, HPP92_019726, HPP92_001123, HPP92_027890, HPP92_013289, HPP92_017319,
HPP92_022625, HPP92_028335, HPP92_001681, HPP92_002432, HPP92_005108, HPP92_015159, HPP92_015119, HPP92_016640, HPP92_001776, HPP92_015282, HPP92_027726, HPP92_019025, HPP92_013923, HPP92_011585, HPP92_004337, HPP92_008978, HPP92_008221, HPP92_011048, HPP92_011514, HPP92_002161, HPP92_011046, HPP92_025629, HPP92_017455, HPP92_015709, HPP92_015806,
HPP92_012754, HPP92_014311, HPP92_005396, HPP92_014395, HPP92_015042, HPP92_011503, HPP92_001356, HPP92_027584, HPP92_014385, HPP92_000592, HPP92_011518, HPP92_003345, HPP92_021040, HPP92_002028, HPP92_011044, HPP92_015801, HPP92_008602, HPP92_016217, HPP92_014251, HPP92_000042, HPP92_003037, HPP92_011248, HPP92_026952, HPP92_000802, HPP92_021405,
HPP92_001393, HPP92_025669, HPP92_017747, HPP92_025852, HPP92_022018, HPP92_019827, HPP92_012665, HPP92_018139, HPP92_006696, HPP92_013292, HPP92_023401, HPP92_010559, HPP92_023293, HPP92_011648, HPP92_015150, HPP92_002221, HPP92_026653, HPP92_018297, HPP92_020420, HPP92_016828, HPP92_022048, HPP92_027621, HPP92_012591, HPP92_027593, HPP92_028474,
HPP92_018656, HPP92_016132, HPP92_002358, HPP92_020869, HPP92_010324, HPP92_012933, HPP92_022232, HPP92_025496, HPP92_027226, HPP92_020031, HPP92_008136, HPP92_014773, HPP92_008042, HPP92_000386, HPP92_014953, HPP92_019417, HPP92_027103, HPP92_010940, HPP92_000743, HPP92_017323, HPP92_008147, HPP92_023307, HPP92_025975, HPP92_025370, HPP92_003063,
HPP92_008429, HPP92_026788, HPP92_023259, HPP92_007111, HPP92_021113, HPP92_012047, HPP92_000896, HPP92_025320, HPP92_028120, HPP92_012279, HPP92_027941, HPP92_012418, HPP92_008745, HPP92_025661

Protein homeostasis > ubiquitin-proteasome system > ubiquitin-fold protein conjugation > ubiquitin conjugation (ubiquitylation) > ubiquitin-ligase E3 activities > RBR-type E3 ligase activities (8):
HPP92_015574, HPP92_004556, HPP92_010964, HPP92_028555, HPP92_004535, HPP92_007806, HPP92_025674, HPP92_019286
